Hexose metabolism in Adhaeribacter radiodurans

Class: Carbohydrate metabolism. Proteins placed by automatic annotation (unreviewed entries).

Member: aldose 1-epimerase (EC 5.1.3.3). Genes: HUW48_01375 (A0A7L7L1U5), HUW48_21320 (A0A7L7LCY7), HUW48_23785 (A0A7L7LDL0), HUW48_16185 (A0A7L7LFE3)
  alpha-D-glucose = beta-D-glucose [RHEA:10264]
